Putrescine biosynthesis II

Organism: Papaver somniferum
Source: Plant Reactome R-PSO-1119304; GO: obsolete putrescine biosynthetic process from arginine (GO:0033388)

Inferred computationally, by protein orthology, from the curated rice pathway; names of forms and residue numbers follow that pathway's proteins.

Part of: Amine and polyamine biosynthesis

Steps in order:

Reaction 1: Arginine decarboxylase
Reaction: L-Arg -> CO2 + AGM
Compartment: cytosol
Enzyme or catalyst: Homologues of pyridoxal-dependent decarboxylase protein (LOC_OS06G04070.1), arginine decarboxylase activity (EC 4.1.1.19)
Where:
  L-Arg = L-argininium(1+)
  AGM = agmatinium(2+)
  Homologues of pyridoxal-dependent decarboxylase protein (LOC_OS06G04070.1) = any of LOC113357666, LOC113349781
Followed by: step 2

Reaction 2: Agmatine deiminase
Reaction: AGM + H2O -> NH3 + N-Carbamoylputrescine
Compartment: cytosol
Enzyme or catalyst: Homologues of agmatine deiminase (LOC_OS04G39210.1), agmatine deiminase activity (EC 3.5.3.12)
Where:
  Homologues of agmatine deiminase (LOC_OS04G39210.1) = any of LOC113281914, LOC113275696
Followed by: step 3

Reaction 3: N-carbamoylputrescine amidase
Reaction: N-Carbamoylputrescine + H2O -> Putrescine + CO2 + NH3
Compartment: cytosol
Enzyme or catalyst: LOC113311058, N-carbamoylputrescine amidase activity (EC 3.5.1.53)
Where:
  Putrescine = 1,4-butanediammonium
Leads on, in another pathway, to: Spermidine synthase (in Spermidine biosynthesis)

Members (5): LOC113275696, LOC113281914, LOC113311058, LOC113349781, LOC113357666